# Achn366731 targets (part 5 of 6)

Organism: Actinidia chinensis
Source: PlantRegMap
Method: promoter scan with the factor's binding motif, no further support

Genes with the motif in their promoter, continued:
Achn213591 Achn211431 Achn056961 Achn206801 Achn048601 Achn189381 Achn020781 Achn257001 Achn279151 Achn245781 Achn234731 Achn104521 Achn353131 Achn026451 Achn380731 Achn080221 Achn247741 Achn359911 Achn383391 Achn048451 Achn317341 Achn059001 Achn319251 Achn034011 Achn366781
Achn048871 Achn030731 Achn292801 Achn370801 Achn103941 Achn203671 Achn112871 Achn355991 Achn249761 Achn036381 Achn339971 Achn273231 Achn040261 Achn114631 Achn045351 Achn233751 Achn077311 Achn387141 Achn270881 Achn027041 Achn278471 Achn137121 Achn112731 Achn200611 Achn131721
Achn382351 Achn260051 Achn302941 Achn124291 Achn130391 Achn382111 Achn361441 Achn278591 Achn119621 Achn139421 Achn350241 Achn140081 Achn228641 Achn299671 Achn226061 Achn357531 Achn306601 Achn065091 Achn313291 Achn135031 Achn159591 Achn249381 Achn247211 Achn318921 Achn308101
Achn264091 Achn073981 Achn252351 Achn195471 Achn024341 Achn014031 Achn109781 Achn053101 Achn215071 Achn013261 Achn199351 Achn215671 Achn170511 Achn135641 Achn201691 Achn217291 Achn222071 Achn359701 Achn027251 Achn289511 Achn170791 Achn034551 Achn231201 Achn348931 Achn187471
Achn017441 Achn026441 Achn032281 Achn252471 Achn029241 Achn272531 Achn285511 Achn104471 Achn051031 Achn224701 Achn351781 Achn224391 Achn234701 Achn291571 Achn269201 Achn259331 Achn186701 Achn053871 Achn047481 Achn129261 Achn035491 Achn312271 Achn302001 Achn240691 Achn283611
Achn310041 Achn282141 Achn155441 Achn358191 Achn015001 Achn013681 Achn302431 Achn028581 Achn365951 Achn212761 Achn107011 Achn203821 Achn155141 Achn384371 Achn061321 Achn120051 Achn145671 Achn374721 Achn019301 Achn220161 Achn322171 Achn196731 Achn069751 Achn369501 Achn038351
Achn113841 Achn192971 Achn158291 Achn100361 Achn175001 Achn202461 Achn282221 Achn152881 Achn133951 Achn277241 Achn062781 Achn384181 Achn322021 Achn298261 Achn375181 Achn160741 Achn198611 Achn123921 Achn183431 Achn124691 Achn188201 Achn314741 Achn332641 Achn161441 Achn291341
Achn183521 Achn362741 Achn302371 Achn033461 Achn279481 Achn078831 Achn061341 Achn111201 Achn050091 Achn195891 Achn110961 Achn310631 Achn215131 Achn301691 Achn357171 Achn322661 Achn323011 Achn158461 Achn130181 Achn219871 Achn014671 Achn333371 Achn264451 Achn135111 Achn156231
Achn175591 Achn356991 Achn130871 Achn086531 Achn322541 Achn347801 Achn262231 Achn338081 Achn370931 Achn295851 Achn280131 Achn263651 Achn181131 Achn252741 Achn174721 Achn265621 Achn077031 Achn314501 Achn286301 Achn258041 Achn341521 Achn183631 Achn310431 Achn372181 Achn168101
Achn208861 Achn337081 Achn373951 Achn346291 Achn201841 Achn157361 Achn093191 Achn021501 Achn318241 Achn009891 Achn273271 Achn284291 Achn019901 Achn095451 Achn128471 Achn301941 Achn269571 Achn313691 Achn379001 Achn208431 Achn263661 Achn034431 Achn305401 Achn229831 Achn137721
Achn075091 Achn261691 Achn289381 Achn298591 Achn045161 Achn078581 Achn285831 Achn074211 Achn139361 Achn311961 Achn334251 Achn190381 Achn163621 Achn385581 Achn140021 Achn142931 Achn347471 Achn125621 Achn199231 Achn272611 Achn163731 Achn272521 Achn002881 Achn306881 Achn278681
Achn343911 Achn223711 Achn173931 Achn327591 Achn362471 Achn250041 Achn203151 Achn122091 Achn182371 Achn021391 Achn073341 Achn015141 Achn323731 Achn040251 Achn269931 Achn147131 Achn115641 Achn099391 Achn098301 Achn328621 Achn319521 Achn278481 Achn144561 Achn346941 Achn114951
Achn072321 Achn042881 Achn305661 Achn195921 Achn349031 Achn368311 Achn225121 Achn265501 Achn309051 Achn301501 Achn369721 Achn369861 Achn158341 Achn192331 Achn187571 Achn313521 Achn314881 Achn318861 Achn310131 Achn074271 Achn200191 Achn099431 Achn126381 Achn198081 Achn365901
Achn146431 Achn178081 Achn272181 Achn292981 Achn190991 Achn045151 Achn068831 Achn299841 Achn208511 Achn104841 Achn257511 Achn087801 Achn022491 Achn240941 Achn245641 Achn156601 Achn005961 Achn295861 Achn152971 Achn235171 Achn379571 Achn332911 Achn354371 Achn332351 Achn034391
Achn059161 Achn119971 Achn278381 Achn287621 Achn265041 Achn079301 Achn174441 Achn261481 Achn387131 Achn159561 Achn293181 Achn067931 Achn041501 Achn056701 Achn032151 Achn256471 Achn085221 Achn302771 Achn309771 Achn003511 Achn282341 Achn108341 Achn089051 Achn357831 Achn364811
Achn225821 Achn013111 Achn059171 Achn119981 Achn285481 Achn235231 Achn135391 Achn154751 Achn346211 Achn103871 Achn329441 Achn384211 Achn335491 Achn214591 Achn387611 Achn106291 Achn044581 Achn099471 Achn053931 Achn032021 Achn004341 Achn342131 Achn193001 Achn033601 Achn193091
Achn261181 Achn341271 Achn062741 Achn134001 Achn388301 Achn110461 Achn234031 Achn263431 Achn000871 Achn085931 Achn125541 Achn265091 Achn328451 Achn019911 Achn290371 Achn012571 Achn071241 Achn195751 Achn291331 Achn384561 Achn363721 Achn295771 Achn080641 Achn081271 Achn183901
Achn343221 Achn329131 Achn264361 Achn072981 Achn095501 Achn187061 Achn233191 Achn142261 Achn168021 Achn115041 Achn317741 Achn301211 Achn334641 Achn068411 Achn145561 Achn250161 Achn383321 Achn223391 Achn016561 Achn009151 Achn225181 Achn146521 Achn044681 Achn268751 Achn138941
Achn132831 Achn075741 Achn218591 Achn296541 Achn208841 Achn283721 Achn214961 Achn172541 Achn309861 Achn236771 Achn293801 Achn067321 Achn250141 Achn103691 Achn350491 Achn188011 Achn221441 Achn074171 Achn096661 Achn213931 Achn264621 Achn170501 Achn314931 Achn125001 Achn155271
Achn079911 Achn250261 Achn327071 Achn072531 Achn178861 Achn128961 Achn278941 Achn255871 Achn103611 Achn136211 Achn194711 Achn325791 Achn292051 Achn236851 Achn124441 Achn325491 Achn280011 Achn363761 Achn079821 Achn196031 Achn019511 Achn119851 Achn074611 Achn011131 Achn041631
Achn304261 Achn033381 Achn309931 Achn012651 Achn073901 Achn041741 Achn009861 Achn238431 Achn122431 Achn063051 Achn158611 Achn138751 Achn097791 Achn313011 Achn330121 Achn144431 Achn109421 Achn347681 Achn071571 Achn024391 Achn030811 Achn254821 Achn312051 Achn040511 Achn090941
Achn382891 Achn109931 Achn291841 Achn360331 Achn101161 Achn227681 Achn092201 Achn203701 Achn310321 Achn079601 Achn323871 Achn356741 Achn038421 Achn049231 Achn231531 Achn110311 Achn386591 Achn108071 Achn307751 Achn306291 Achn141061 Achn351451 Achn306661 Achn311261 Achn204751
Achn308791 Achn312341 Achn005981 Achn004661 Achn118911 Achn149651 Achn174911 Achn299511 Achn184861 Achn207361 Achn235861 Achn356271 Achn260341 Achn268041 Achn022291 Achn025981 Achn037441 Achn020281 Achn022801 Achn241891 Achn234821 Achn371571 Achn155421 Achn183861 Achn044291
Achn065861 Achn143651 Achn242801 Achn100871 Achn011161 Achn132741 Achn052641 Achn337541 Achn339061 Achn256571 Achn076771 Achn055921 Achn085211 Achn036791 Achn103161 Achn282031 Achn125721 Achn159011 Achn186011 Achn260191 Achn287981 Achn159791 Achn107921 Achn105471 Achn006931
Achn232701 Achn179701 Achn347061 Achn243951 Achn035141 Achn050801 Achn193771 Achn007221 Achn368091 Achn038921 Achn261301 Achn374991 Achn174311 Achn370961 Achn034031 Achn354041 Achn047291 Achn224121 Achn297221 Achn197441 Achn346351 Achn067191 Achn304471 Achn029601 Achn069981
Achn221601 Achn239461 Achn359491 Achn051931 Achn208771 Achn195011 Achn284141 Achn021871 Achn190141 Achn293341 Achn001461 Achn272381 Achn000681 Achn029981 Achn355261 Achn077111 Achn318131 Achn160361 Achn149171 Achn056251 Achn203801 Achn232811 Achn223301 Achn076341 Achn128401
Achn150611 Achn356631 Achn216801 Achn019461 Achn020241 Achn357651 Achn160721 Achn076491 Achn066271 Achn233541 Achn112941 Achn386281 Achn385411 Achn376951 Achn159871 Achn183001 Achn222571 Achn043241 Achn259421 Achn368531 Achn282621 Achn115451 Achn314121 Achn138671 Achn348331
Achn379181 Achn288231 Achn333981 Achn105371 Achn293411 Achn076051 Achn192891 Achn123261 Achn294861 Achn208001 Achn249971 Achn365451 Achn143931 Achn084321 Achn010391 Achn140071 Achn238371 Achn204141 Achn339491 Achn138951 Achn023001 Achn297651 Achn040671 Achn010371 Achn193971
Achn101241 Achn383591 Achn342211 Achn299811 Achn041431 Achn228871 Achn368341 Achn309581 Achn354461 Achn367701 Achn032761 Achn293441 Achn111661 Achn106711 Achn213121 Achn254431 Achn091821 Achn140731 Achn186181 Achn104451 Achn338691 Achn201531 Achn031581 Achn286121 Achn115281
Achn019821 Achn111341 Achn328081 Achn234171 Achn236741 Achn296991 Achn238711 Achn078531 Achn318901 Achn358911 Achn181601 Achn100351 Achn185171 Achn334781 Achn074971 Achn190841 Achn007511 Achn314211 Achn101591 Achn214111 Achn264761 Achn218051 Achn008501 Achn037071 Achn194981
Achn221631 Achn025701 Achn055641 Achn253641 Achn079311 Achn285671 Achn340401 Achn104541 Achn278701 Achn352071 Achn100891 Achn010561 Achn277341 Achn206961 Achn294961 Achn032251 Achn009961 Achn065641 Achn010341 Achn212901 Achn325091 Achn109921 Achn127311 Achn130981 Achn193841
Achn391071 Achn246331 Achn203261 Achn114761 Achn063811 Achn079171 Achn121071 Achn332171 Achn222631 Achn374581 Achn061681 Achn194091 Achn187141 Achn047031 Achn081731 Achn092811 Achn152431 Achn095011 Achn164441 Achn323281 Achn102901 Achn024811 Achn142341 Achn163701 Achn068311
Achn019471 Achn270721 Achn249591 Achn191661 Achn230301 Achn372211 Achn310181 Achn235071 Achn206691 Achn057921 Achn364671 Achn353291 Achn214871 Achn048301 Achn092851 Achn230561 Achn177161 Achn061501 Achn354081 Achn247321 Achn106831 Achn042661 Achn092311 Achn089211 Achn221711
Achn200651 Achn114291 Achn074741 Achn011121 Achn179401 Achn212811 Achn051281 Achn388171 Achn107631 Achn323541 Achn353451 Achn121921 Achn093691 Achn003751 Achn154311 Achn229051 Achn031541 Achn242361 Achn091861 Achn015791 Achn143621 Achn323501 Achn174921 Achn142621 Achn095531
Achn257841 Achn036891 Achn039961 Achn013171 Achn005051 Achn097241 Achn120351 Achn130061 Achn006601 Achn141241 Achn186531 Achn024331 Achn270371 Achn138641 Achn318341 Achn168241 Achn021191 Achn332921 Achn324701 Achn185591 Achn281031 Achn383131 Achn356581 Achn076391 Achn367831
Achn384731 Achn177191 Achn317371 Achn241711 Achn007481 Achn180831 Achn132771 Achn313851 Achn124881 Achn269281 Achn257541 Achn262731 Achn338261 Achn317071 Achn100191 Achn054861 Achn309141 Achn107801 Achn379561 Achn082071 Achn005791 Achn373001 Achn267611 Achn324081 Achn162761
Achn300621 Achn349281 Achn112131 Achn080911 Achn294731 Achn194031 Achn284101 Achn194311 Achn361271 Achn107491 Achn320691 Achn090751 Achn224061 Achn172201 Achn186691 Achn314241 Achn114411 Achn145311 Achn051131 Achn068361 Achn092881 Achn049091 Achn051741 Achn128781 Achn335071
Achn198621 Achn186271 Achn232801 Achn172591 Achn066331 Achn380421 Achn329341 Achn031901 Achn257341 Achn329121 Achn014341 Achn056581 Achn175251 Achn353641 Achn254811 Achn008211 Achn232281 Achn347951 Achn266921 Achn123351 Achn190061 Achn166501 Achn189421 Achn382861 Achn113671
Achn003921 Achn343311 Achn115091 Achn179541 Achn102521 Achn160691 Achn227401 Achn242161 Achn048511 Achn182761 Achn030301 Achn062081 Achn366021 Achn121761 Achn115361 Achn080661 Achn037771 Achn261021 Achn317511 Achn137801 Achn054871 Achn387951 Achn332791 Achn344721 Achn298031
Achn185521 Achn367141 Achn350401 Achn048401 Achn244601 Achn053191 Achn248951 Achn224111 Achn261191 Achn084951 Achn045861 Achn017791 Achn381381 Achn070591 Achn276791 Achn177531 Achn292831 Achn002301 Achn187771 Achn103201 Achn011781 Achn277731 Achn284541 Achn378501 Achn210071
Achn168371 Achn280511 Achn133701 Achn341531 Achn354771 Achn104911 Achn213921 Achn004921 Achn183411 Achn146881 Achn162931 Achn180871 Achn010921 Achn179861 Achn362941 Achn159041 Achn334301 Achn102191 Achn075421 Achn044431 Achn330981 Achn282261 Achn263111 Achn126721 Achn141261
Achn002651 Achn352861 Achn325111 Achn065421 Achn065511 Achn092691 Achn292991 Achn197271 Achn163281 Achn135381 Achn193481 Achn282861 Achn296281 Achn293611 Achn045061 Achn175631 Achn089151 Achn002401 Achn384941 Achn001351 Achn127171 Achn269861 Achn001291 Achn238931 Achn122901
Achn110121 Achn000331 Achn174621 Achn355681 Achn310221 Achn146661 Achn187041 Achn367851 Achn189821 Achn259281 Achn390221 Achn348721 Achn102761 Achn182621 Achn070181 Achn175551 Achn340621 Achn222381 Achn063981 Achn097541 Achn130531 Achn141251 Achn363951 Achn220191 Achn074901
Achn191421 Achn057651 Achn115491 Achn009531 Achn262901 Achn005411 Achn376931 Achn039161 Achn373131 Achn161961 Achn303891 Achn005091 Achn140121 Achn306651 Achn110871 Achn131531 Achn178041 Achn231611 Achn240851 Achn359441 Achn357621 Achn323021 Achn353251 Achn028331 Achn295321
Achn135321 Achn269491 Achn385571 Achn012031 Achn233891 Achn276751 Achn277391 Achn205321 Achn317711 Achn075351 Achn275831 Achn208151 Achn175341 Achn119711 Achn341391 Achn111781 Achn154291 Achn160111 Achn064541 Achn006191 Achn311501 Achn271531 Achn004561 Achn076601 Achn142911
Achn320101 Achn098161 Achn222921 Achn318641 Achn021661 Achn167381 Achn187971 Achn255451 Achn109801 Achn200451 Achn002191 Achn219771 Achn003911 Achn124311 Achn281291 Achn080971 Achn139391 Achn051721 Achn064571 Achn027591 Achn165391 Achn199901 Achn386021 Achn168681 Achn193291
Achn028471 Achn156281 Achn082771 Achn177911 Achn067991 Achn271651 Achn191921 Achn070741 Achn390271 Achn320561 Achn041921 Achn232251 Achn112311 Achn178591 Achn210651 Achn358591 Achn246161 Achn125241 Achn312371 Achn143891 Achn370771 Achn188591 Achn311041 Achn011441 Achn146311
Achn155681 Achn293601 Achn143731 Achn213731 Achn170681 Achn330621 Achn343821 Achn215991 Achn299001 Achn051811 Achn257751 Achn032831 Achn107091 Achn000021 Achn021901 Achn283271 Achn096911 Achn284641 Achn045541 Achn313401 Achn077521 Achn023331 Achn086901 Achn137351 Achn012881
Achn040041 Achn360451 Achn114611 Achn140951 Achn208551 Achn206091 Achn315191 Achn022371 Achn342061 Achn111811 Achn238141 Achn145971 Achn201611 Achn389251 Achn105401 Achn298631 Achn193391 Achn213891 Achn125581 Achn065901 Achn377531 Achn160461 Achn325651 Achn042781 Achn079201
Achn139021 Achn221261 Achn230331 Achn291141 Achn002091 Achn286111 Achn112701 Achn114061 Achn240391 Achn236681 Achn093021 Achn073511 Achn005951 Achn144421 Achn062581 Achn359661 Achn007761 Achn326101 Achn058811 Achn275161 Achn196911 Achn287531 Achn387641 Achn297961 Achn185381
Achn206221 Achn018081 Achn233741 Achn026141 Achn088121 Achn063291 Achn336911 Achn335841 Achn138681 Achn009841 Achn338491 Achn084841 Achn332551 Achn048971 Achn164321 Achn008781 Achn268941 Achn010071 Achn257131 Achn103141 Achn353431 Achn093581 Achn079351 Achn152331 Achn162951
Achn127501 Achn332151 Achn163761 Achn141501 Achn197141 Achn338671 Achn089991 Achn029031 Achn153321 Achn205331 Achn304661 Achn103621 Achn310411 Achn207731 Achn315931 Achn116121 Achn257391 Achn328791 Achn263281 Achn264581 Achn372561 Achn263961 Achn027281 Achn254591 Achn305901
Achn084901 Achn201021 Achn324221 Achn075621 Achn077441 Achn124021 Achn302211 Achn298751 Achn090371 Achn041121 Achn162091 Achn359141 Achn007781 Achn284851 Achn251831 Achn245191 Achn124271 Achn071421 Achn114021 Achn154471 Achn343791 Achn033921 Achn306821 Achn368011 Achn208391
Achn277961 Achn002521 Achn096601 Achn299791 Achn109081 Achn370741 Achn290461 Achn139081 Achn240441 Achn039131 Achn327791 Achn166421 Achn105671 Achn094011 Achn232041 Achn346721 Achn380391 Achn186931 Achn205451 Achn334831 Achn342171 Achn043911 Achn123671 Achn192791 Achn098001
Achn223171 Achn302281 Achn289351 Achn023651 Achn110251 Achn232581 Achn312121 Achn281461 Achn377311 Achn249531 Achn339161 Achn182731 Achn087701 Achn322431 Achn242391 Achn094251 Achn168111 Achn014291 Achn081571 Achn046401 Achn183331 Achn279201 Achn300601 Achn360751 Achn371291
Achn310261 Achn311891 Achn169851 Achn365771 Achn127061 Achn138291 Achn126961 Achn029121 Achn339711 Achn157081 Achn010611 Achn039751 Achn336641 Achn165171 Achn101781 Achn200371 Achn002981 Achn297881 Achn030341 Achn186361 Achn062451 Achn283851 Achn199611 Achn209481 Achn140141
Achn274661 Achn079941 Achn070081 Achn035341 Achn127821 Achn024991 Achn019701 Achn044491 Achn118981 Achn312871 Achn224541 Achn299821 Achn183201 Achn174571 Achn047231 Achn163641 Achn211291 Achn260171 Achn168971 Achn269231 Achn234651 Achn045771 Achn363111 Achn231861 Achn240201
Achn310741 Achn308231 Achn053291 Achn118191 Achn291281 Achn203971 Achn236151 Achn200971 Achn110551 Achn322761 Achn183701 Achn290841 Achn054321 Achn325331 Achn086291 Achn216341 Achn045411 Achn064171 Achn209951 Achn149701 Achn055821 Achn098191 Achn041801 Achn352301 Achn307301
Achn293721 Achn325511 Achn245771 Achn244691 Achn353411 Achn303881 Achn287851 Achn329091 Achn079561 Achn092241 Achn123211 Achn102071 Achn056441 Achn055161 Achn204791 Achn078481 Achn342601 Achn326901 Achn335691 Achn245271 Achn088091 Achn286891 Achn172341 Achn233021 Achn388561
Achn181641 Achn378981 Achn305311 Achn245061 Achn089131 Achn005931 Achn080371 Achn390161 Achn113271 Achn154091 Achn070651 Achn159031 Achn041361 Achn340601 Achn149121 Achn054161 Achn004141 Achn354131 Achn298831 Achn369851 Achn339511 Achn345041 Achn269321 Achn001411 Achn151151
Achn366361 Achn025111 Achn303041 Achn020021 Achn308541 Achn362571 Achn261931 Achn019401 Achn074341 Achn138511 Achn159401 Achn097981 Achn317441 Achn233161 Achn295291 Achn175241 Achn066821 Achn131811 Achn278801 Achn316241 Achn353961 Achn309821 Achn304311 Achn170601 Achn127551
Achn068471 Achn200581 Achn245581 Achn221481 Achn176161 Achn281091 Achn018941 Achn209961 Achn012841 Achn282371 Achn031971 Achn334671 Achn043941 Achn140971 Achn197301 Achn048841 Achn386051 Achn311821 Achn325411 Achn106601 Achn001081 Achn123481 Achn070501 Achn132091 Achn155731
Achn166531 Achn117221 Achn257851 Achn165211 Achn289671 Achn058011 Achn348561 Achn385211 Achn065171 Achn120751 Achn106941 Achn329051 Achn214151 Achn089921 Achn074571 Achn070561 Achn107041 Achn364531 Achn387371 Achn269301 Achn084051 Achn175211 Achn027541 Achn005661 Achn303811
Achn331061 Achn340721 Achn245821 Achn122551 Achn273731 Achn210631 Achn068581 Achn231631 Achn353051 Achn389851 Achn038521 Achn164361 Achn060351 Achn270021 Achn074871 Achn004651 Achn029291 Achn306961 Achn042201 Achn379981 Achn033431 Achn374141 Achn375691 Achn160811 Achn272971
Achn156041 Achn284621 Achn283191 Achn058741 Achn031071 Achn092511 Achn168141 Achn109311 Achn103601 Achn053551 Achn105891 Achn009741 Achn019621 Achn201601 Achn053241 Achn310371 Achn075111 Achn033071 Achn287941 Achn000171 Achn115711 Achn133831 Achn349251 Achn132951 Achn092541
Achn169221 Achn023281 Achn230171 Achn270601 Achn071311 Achn043371 Achn007631 Achn187521 Achn002331 Achn305531 Achn126291 Achn251751 Achn239131 Achn229501 Achn281261 Achn252611 Achn219241 Achn284981 Achn267891 Achn256861 Achn275691 Achn288291 Achn177861 Achn017731 Achn254311
Achn323631 Achn126591 Achn326371 Achn336391 Achn126511 Achn317281 Achn006261 Achn124451 Achn338281 Achn162911 Achn294141 Achn294811 Achn128501 Achn166661 Achn177941 Achn208531 Achn326411 Achn081391 Achn214011 Achn309651 Achn051551 Achn006721 Achn002901 Achn053431 Achn344541
Achn054201 Achn252931 Achn166431 Achn286671 Achn060931 Achn116221 Achn031141 Achn339301 Achn293581 Achn014211 Achn208981 Achn026431 Achn313351 Achn084061 Achn031981 Achn250911 Achn262891 Achn215711 Achn172771 Achn188891 Achn150121 Achn023291 Achn247961 Achn015231 Achn006231
Achn045251 Achn350541 Achn137581 Achn165131 Achn240731 Achn129881 Achn285761 Achn374671 Achn081341 Achn072761 Achn078631 Achn190951 Achn332251 Achn160351 Achn057771 Achn345421 Achn078161 Achn046721 Achn175931 Achn007581 Achn240181 Achn181311 Achn308861 Achn343281 Achn132761
Achn202011 Achn235871 Achn327911 Achn354551 Achn094761 Achn224031 Achn084131 Achn310011 Achn105391 Achn001941 Achn358691 Achn283521 Achn152551 Achn320941 Achn045221 Achn000791 Achn192491 Achn147861 Achn091421 Achn048131 Achn036871 Achn026461 Achn039071 Achn122061 Achn102751
Achn137301 Achn324181 Achn117211 Achn319821 Achn166841 Achn092761 Achn100701 Achn191011 Achn074221 Achn136101 Achn387411 Achn324691 Achn331221 Achn296741 Achn383201 Achn377901 Achn226931 Achn341061 Achn219131 Achn038991 Achn275951 Achn240211 Achn247371 Achn022521 Achn194821
Achn195261 Achn222531 Achn173971 Achn348661 Achn065401 Achn201271 Achn009211 Achn167351 Achn106851 Achn290631 Achn348841 Achn036551 Achn240401 Achn340501 Achn368131 Achn238211 Achn223491 Achn204111 Achn150371 Achn014911 Achn270251 Achn160201 Achn274331 Achn338421 Achn293681
Achn093001 Achn110841 Achn054451 Achn241671 Achn368681 Achn350151 Achn381691 Achn267571 Achn351521 Achn281961 Achn342121 Achn256661 Achn033861 Achn250231 Achn282801 Achn383361 Achn231471 Achn347101 Achn338011 Achn197421 Achn082221 Achn071691 Achn096411 Achn091261 Achn145641
Achn342901 Achn262881 Achn138791 Achn237341 Achn358281 Achn252171 Achn097801 Achn102531 Achn135351 Achn277681 Achn026521 Achn185151 Achn003861 Achn310671 Achn215361 Achn295221 Achn072671 Achn157351 Achn134451 Achn385201 Achn141291 Achn160151 Achn080511 Achn008231 Achn382951
Achn307711 Achn380221 Achn386571 Achn328541 Achn221521 Achn261601 Achn071781 Achn108651 Achn173721 Achn109711 Achn191041 Achn343131 Achn082011 Achn343421 Achn289891 Achn039351 Achn209051 Achn327981 Achn344881 Achn361951 Achn037111 Achn083011 Achn304571 Achn013101 Achn380671
Achn065101 Achn113461 Achn312681 Achn174171 Achn193651 Achn150491 Achn268801 Achn009371 Achn022861 Achn239951 Achn169341 Achn262531 Achn324011 Achn356051 Achn010541 Achn210001 Achn085171 Achn150861 Achn064301 Achn309311 Achn193601 Achn046251 Achn244481 Achn373931 Achn140961
Achn374531 Achn068391 Achn015801 Achn269541 Achn251101 Achn271911 Achn347701 Achn270641 Achn376421 Achn144631 Achn167091 Achn154271 Achn344271 Achn227641 Achn390121 Achn286771 Achn013841 Achn018511 Achn158281 Achn275621 Achn197531 Achn184181 Achn381661 Achn032191 Achn387321
Achn100781 Achn263221 Achn103091 Achn214891 Achn241391 Achn324341 Achn121091 Achn389641 Achn114351 Achn034941 Achn031091 Achn073071 Achn162691 Achn111621 Achn056361 Achn387871 Achn336721 Achn357241 Achn040431 Achn241181 Achn350781 Achn310501 Achn069491 Achn101871 Achn370241
Achn122751 Achn098281 Achn162481 Achn362631 Achn088711 Achn079761 Achn089261 Achn078251 Achn212961 Achn238411 Achn083511 Achn089471 Achn172051 Achn113781 Achn018631 Achn274961 Achn307761 Achn201551 Achn128221 Achn328611 Achn256541 Achn230931 Achn310211 Achn292121 Achn278201
Achn109491 Achn316071 Achn283061 Achn042681 Achn197671 Achn079031 Achn011571 Achn243121 Achn057581 Achn127361 Achn364721 Achn096801 Achn242541 Achn228981 Achn320511 Achn063571 Achn293401 Achn073351 Achn214451 Achn161631 Achn342011 Achn145291 Achn248741 Achn308081 Achn204081
Achn263151 Achn299771 Achn374961 Achn066791 Achn325591 Achn046901 Achn345861 Achn364641 Achn036591 Achn220811 Achn070171 Achn322811 Achn177381 Achn250491 Achn150571 Achn017391 Achn213001 Achn045941 Achn001961 Achn182121 Achn352361 Achn364021 Achn348091 Achn035601 Achn112371
Achn238601 Achn241211 Achn141921 Achn214201 Achn017171 Achn040131 Achn257691 Achn230771 Achn194051 Achn042951 Achn326751 Achn319761 Achn054751 Achn358801 Achn126661 Achn272481 Achn107151 Achn200641 Achn223751 Achn238541 Achn224581 Achn014691 Achn330901 Achn259351 Achn246391
Achn376611 Achn224991 Achn124741 Achn103451 Achn132841 Achn344101 Achn156391 Achn262301 Achn303591 Achn023891 Achn005941 Achn376811 Achn254851 Achn305441 Achn285961 Achn311551 Achn312551 Achn235951 Achn202691 Achn309301 Achn279861 Achn240311 Achn334801 Achn015241 Achn357761
Achn096041 Achn109161 Achn013251 Achn084331 Achn259501 Achn162701 Achn057721 Achn118991 Achn378861 Achn165831 Achn344731 Achn049411 Achn035821 Achn262161 Achn361601 Achn133551 Achn193871 Achn271221 Achn299981 Achn078101 Achn094721 Achn285791 Achn266541 Achn272131 Achn219031
Achn292781 Achn070861 Achn021611 Achn186311 Achn185191 Achn349501 Achn174631 Achn243401 Achn010121 Achn027441 Achn290061 Achn351981 Achn146241 Achn306761 Achn129531 Achn127721 Achn175451 Achn127421 Achn292221 Achn003431 Achn272341 Achn008111 Achn298291 Achn321701 Achn116631
Achn149481 Achn031491 Achn302751 Achn267681 Achn131561 Achn219451 Achn387591 Achn140421 Achn366181 Achn266331 Achn193031 Achn380911 Achn328371 Achn203041 Achn261171 Achn270441 Achn108571 Achn186851 Achn095181 Achn333201 Achn142791 Achn360671 Achn367481 Achn390931 Achn315671
Achn006531 Achn214551 Achn270911 Achn072301 Achn020071 Achn177541 Achn010511 Achn284791 Achn004861 Achn238331 Achn201921 Achn215271 Achn192851 Achn142391 Achn229211 Achn105661 Achn118501 Achn258151 Achn026011 Achn303431 Achn162901 Achn202201 Achn185021 Achn366701 Achn295841
Achn324831 Achn191301 Achn283841 Achn379021 Achn004211 Achn078611 Achn263031 Achn252981 Achn241731 Achn030161 Achn072561 Achn026281 Achn105861 Achn193431 Achn007461 Achn025181 Achn153081 Achn150531 Achn236091 Achn068161 Achn379601 Achn204391 Achn128621 Achn046911 Achn167951
Achn145881 Achn005671 Achn006511 Achn098491 Achn373451 Achn163351 Achn199311 Achn281501 Achn317261 Achn169171 Achn169501 Achn071231 Achn367611 Achn133981 Achn144111 Achn247441 Achn173831 Achn303791 Achn224131 Achn199581 Achn083171 Achn212151 Achn390091 Achn228741 Achn137271
Achn034421 Achn001421 Achn241361 Achn089431 Achn185431 Achn069221 Achn304921 Achn174411 Achn044831 Achn320031 Achn257301 Achn248441 Achn119341 Achn210601 Achn360231 Achn294851 Achn009451 Achn250861 Achn131681 Achn387941 Achn173961 Achn304881 Achn073131 Achn087391 Achn204291
Achn320481 Achn379211 Achn260271 Achn066881 Achn001931 Achn011041 Achn082041 Achn378931 Achn077021 Achn106451 Achn060141 Achn303031 Achn287141 Achn117481 Achn233861 Achn241161 Achn343021 Achn028271 Achn338351 Achn049941 Achn296451 Achn006291 Achn331261 Achn243331 Achn211071
Achn387161 Achn310921 Achn199981 Achn255921 Achn231671 Achn174851 Achn276361 Achn271541 Achn017021 Achn347141 Achn327781 Achn027461 Achn088151 Achn261551 Achn014501 Achn021401 Achn233671 Achn067891 Achn078511 Achn326211 Achn280691 Achn227731 Achn064491 Achn235461 Achn166621
Achn129111 Achn042041 Achn350361 Achn222411 Achn171201 Achn224761 Achn036581 Achn356621 Achn200351 Achn199681 Achn217271 Achn116141 Achn139851 Achn210611 Achn221881 Achn305461 Achn378061 Achn257191 Achn223921 Achn126601 Achn091721 Achn364331 Achn196681 Achn375431 Achn385441
Achn108001 Achn075491 Achn175271 Achn090111 Achn363621 Achn358341 Achn030281 Achn211791 Achn347381 Achn321111 Achn375711 Achn099381 Achn339501 Achn067351 Achn294501 Achn135761 Achn068201 Achn060441 Achn289941 Achn059541 Achn266711 Achn116471 Achn146141 Achn272981 Achn173941
Achn356951 Achn212601 Achn000141 Achn098011 Achn022931 Achn169451 Achn131951 Achn285321 Achn153361 Achn166791 Achn070151 Achn293901 Achn040991 Achn125231 Achn369141 Achn030431 Achn132141 Achn299881 Achn126481 Achn053031 Achn385681 Achn085201 Achn350211 Achn363811 Achn210281
Achn214851 Achn282481 Achn004831 Achn077901 Achn351871 Achn271301 Achn390021 Achn153471 Achn194561 Achn174981 Achn128841 Achn021671 Achn229191 Achn272081 Achn208831 Achn057631 Achn128341 Achn389081 Achn181361 Achn323141 Achn315341 Achn331031 Achn163531 Achn271471 Achn309001
Achn059181 Achn280751 Achn289411 Achn140381 Achn132151 Achn219581 Achn298341 Achn365521 Achn147711 Achn032381 Achn092121 Achn221001 Achn033901 Achn009011 Achn259481 Achn051581 Achn252131 Achn316721 Achn101811 Achn228501 Achn357851 Achn213421 Achn098381 Achn158231 Achn274241
Achn010641 Achn040301 Achn343931 Achn033791 Achn082591 Achn288881 Achn041831 Achn268571 Achn226391 Achn356351 Achn294901 Achn378111 Achn089901 Achn212681 Achn385601 Achn046761 Achn189941 Achn285731 Achn156581 Achn258071 Achn121601 Achn240381 Achn328251 Achn241201 Achn367531
Achn337301 Achn047401 Achn101361 Achn071071 Achn077941 Achn284111 Achn241461 Achn077661 Achn067601 Achn095271 Achn324301 Achn354191 Achn140741 Achn010211 Achn171321 Achn214001 Achn283501 Achn061891 Achn027761 Achn228861 Achn001001 Achn250271 Achn165651 Achn069561 Achn097041
Achn305561 Achn246681 Achn380361 Achn242141 Achn046601 Achn152221 Achn272201 Achn232971 Achn093071 Achn084991 Achn087551 Achn291371 Achn083651 Achn069041 Achn035561 Achn075521 Achn174161 Achn067431 Achn381911 Achn173991 Achn256201 Achn190581 Achn151561 Achn172581 Achn070211
Achn210551 Achn299391 Achn351061 Achn327381 Achn265911 Achn193071 Achn356551 Achn176861 Achn316511 Achn108371 Achn305671 Achn274101 Achn305651 Achn388661 Achn375501 Achn143341 Achn078971 Achn377171 Achn357441 Achn137941 Achn323241 Achn016981 Achn149041 Achn374601 Achn258091
